Phenylpropanoid biosynthesis in Thermoanaerobacter brockii subsp. finnii (strain ATCC 43586 / DSM 3389 / AKO-1)
Subsystem of Path2Models BMID000000141766, a genome-scale metabolic model of Thermoanaerobacter brockii subsp. finnii (strain ATCC 43586 / DSM 3389 / AKO-1). It holds 1 reaction and 3 genes.
The model assigns no subsystems; reactions are grouped by the KEGG pathway of their KEGG reaction, so a group may be only a fragment of its pathway. Arrows are two-way because the pipeline did not curate directions.

reaction | equation | compartment | EC | gene rule | PMID
beta-D-Glucosyl-2-coumarinate glucohydrolase | H2O + cis-beta-D-glucosyl-2-hydroxycinnamate <=> cis-2-coumarate + D-glucopyranose | intracellular | 3.2.1.21 | Thebr_1974 or Thebr_2098 or Thebr_2099 | -

Genes: Thebr_1974, Thebr_2098, Thebr_2099